Organism: Pseudoalteromonas amylolytica. Proteins placed by automatic annotation (unreviewed entries).

Sub-pathway: (S)-tetrahydrodipicolinate from L-aspartate
Step 1 of 4: aspartate kinase (EC 2.7.2.4). Genes: BET10_06980 (A0A1S1MTI7), BET10_12310 (A0A1S1MX37)
  L-aspartate + ATP = 4-phospho-L-aspartate + ADP [RHEA:23776]
Step 1 of 4: aspartate kinase (EC 2.7.2.4); homoserine dehydrogenase (EC 1.1.1.3). Genes: BET10_20980 (A0A1S1MR01)
  L-aspartate + ATP = 4-phospho-L-aspartate + ADP [RHEA:23776]
  L-homoserine + NAD(+) = L-aspartate 4-semialdehyde + NADH + H(+) [RHEA:15757]
  L-homoserine + NADP(+) = L-aspartate 4-semialdehyde + NADPH + H(+) [RHEA:15761]
Step 1 of 4: aspartate kinase (EC 2.7.2.4); homoserine dehydrogenase (EC 1.1.1.3). Genes: BET10_16810 (A0A1S1MTE4)
  L-aspartate + ATP = 4-phospho-L-aspartate + ADP [RHEA:23776]
  L-homoserine + NADP(+) = L-aspartate 4-semialdehyde + NADPH + H(+) [RHEA:15761]
  L-homoserine + NAD(+) = L-aspartate 4-semialdehyde + NADH + H(+) [RHEA:15757]
Step 2 of 4: aspartate-semialdehyde dehydrogenase (EC 1.2.1.11). Genes: asd (BET10_18290, A0A1S1MLX4), asd (BET10_02520, A0A1S1N0L5)
  L-aspartate 4-semialdehyde + phosphate + NADP(+) = 4-phospho-L-aspartate + NADPH + H(+) [RHEA:24284]
Step 3 of 4: 4-hydroxy-tetrahydrodipicolinate synthase (EC 4.3.3.7). Genes: dapA (BET10_17125, A0A1S1MN46), BET10_03045 (A0A1S1N0W1)
  L-aspartate 4-semialdehyde + pyruvate = (2S,4S)-4-hydroxy-2,3,4,5-tetrahydrodipicolinate + H2O + H(+) [RHEA:34171]
Step 4 of 4: 4-hydroxy-tetrahydrodipicolinate reductase (EC 1.17.1.8). Genes: dapB (BET10_09875, A0A1S1MVL0)
  (S)-2,3,4,5-tetrahydrodipicolinate + NADP(+) + H2O = (2S,4S)-4-hydroxy-2,3,4,5-tetrahydrodipicolinate + NADPH + H(+) [RHEA:35331]
  (S)-2,3,4,5-tetrahydrodipicolinate + NAD(+) + H2O = (2S,4S)-4-hydroxy-2,3,4,5-tetrahydrodipicolinate + NADH + H(+) [RHEA:35323]

Sub-pathway: LL-2,6-diaminopimelate from (S)-tetrahydrodipicolinate (succinylase route)
Step 1 of 3: 2,3,4,5-tetrahydropyridine-2,6-dicarboxylate N-succinyltransferase (EC 2.3.1.117). Genes: dapD (BET10_08380, A0A1S1MUF6)
  (S)-2,3,4,5-tetrahydrodipicolinate + succinyl-CoA + H2O = (S)-2-succinylamino-6-oxoheptanedioate + CoA [RHEA:17325]
Step 3 of 3: succinyl-diaminopimelate desuccinylase (EC 3.5.1.18). Genes: dapE (BET10_20040, A0A1S1MQW6), dapE (BET10_15350, A0A1S1MXN0)
  N-succinyl-(2S,6S)-2,6-diaminopimelate + H2O = (2S,6S)-2,6-diaminopimelate + succinate [RHEA:22608]

Sub-pathway: DL-2,6-diaminopimelate from LL-2,6-diaminopimelate
Step 1 of 1: diaminopimelate epimerase (EC 5.1.1.7). Genes: dapF (BET10_05465, A0A1S1MZB2)
  (2S,6S)-2,6-diaminopimelate = meso-2,6-diaminopimelate [RHEA:15393]

Sub-pathway: L-lysine from DL-2,6-diaminopimelate
Step 1 of 1: diaminopimelate decarboxylase (EC 4.1.1.20). Genes: lysA (BET10_05470, A0A1S1N1M4)
  meso-2,6-diaminopimelate + H(+) = L-lysine + CO2 [RHEA:15101]

Pathway: L-lysine biosynthesis via DAP pathway (amino-acid biosynthesis) in Pseudoalteromonas amylolytica.
